Folate biosynthesis in Neisseria gonorrhoeae FA 1090

Genome GCF_000006845.1 (Betaproteobacteria); 7 of 9 orthologous groups present.

- FolE2, GTP cyclohydrolase II (COG1469; EC 3.5.4.16): NGO_RS01990 (WP_017146743.1, 302 aa)
  GTP + H2O = 7,8-dihydroneopterin 3'-triphosphate + formate + H(+)
- NIF3, GTP cyclohydrolase II (COG0327; EC 3.5.4.16): NGO_RS10235 (WP_010951384.1, 249 aa)
  GTP + H2O = 7,8-dihydroneopterin 3'-triphosphate + formate + H(+)
- FolB, Dihydroneopterin aldolase (COG1539; EC 4.1.2.25): NGO_RS04240 (WP_003688545.1, 118 aa)
  7,8-dihydroneopterin = 6-hydroxymethyl-7,8-dihydropterin + glycolaldehyde
- FolK, 7,8-dihydro-6-hydroxymethylpterin-pyrophosphokinase (COG0801; EC 2.7.6.3): NGO_RS01680 (WP_003687713.1, 164 aa)
  6-hydroxymethyl-7,8-dihydropterin + ATP = (7,8-dihydropterin-6-yl)methyl diphosphate + AMP + H(+)
- FolP, Dihydropteroate synthase (COG0294; EC 2.5.1.15): NGO_RS06660 (WP_003693788.1, 284 aa)
  (7,8-dihydropterin-6-yl)methyl diphosphate + 4-aminobenzoate = 7,8-dihydropteroate + diphosphate
- FolC, Folylpolyglutamate synthase/Dihydrofolate synthase (COG0285; EC 6.3.2.12;EC 6.3.2.17): NGO_RS01365 (WP_003687619.1, 424 aa)
  7,8-dihydropteroate + L-glutamate + ATP = 7,8-dihydrofolate + ADP + phosphate + H(+); (6S)-5,6,7,8-tetrahydrofolyl-(gamma-L-Glu)(n) + L-glutamate + ATP = (6S)-5,6,7,8-tetrahydrofolyl-(gamma-L-Glu)(n+1) + ADP + phosphate + H(+)
- FolA, Dihydrofolate reductase (COG0262; EC 1.5.1.3): NGO_RS08400 (WP_003689852.1, 162 aa)
  (6S)-5,6,7,8-tetrahydrofolate + NADP(+) = 7,8-dihydrofolate + NADPH + H(+)
Not found in this genome: FolE (COG0302), PhoA (COG1785)
